Organism: Peribacillus loiseleuriae. Proteins placed by automatic annotation (unreviewed entries).

Sub-pathway: L-seryl-tRNA(Sec) from L-serine and tRNA(Sec)
Step 1 of 1: serine--tRNA ligase (EC 6.1.1.11). Genes: serS (AC625_00030, A0A0K9GN76)
  tRNA(Ser) + L-serine + ATP = L-seryl-tRNA(Ser) + AMP + diphosphate + H(+) [RHEA:12292]
  tRNA(Sec) + L-serine + ATP = L-seryl-tRNA(Sec) + AMP + diphosphate + H(+) [RHEA:42580]

Pathway: selenocysteinyl-tRNA(Sec) biosynthesis (aminoacyl-trna biosynthesis) in Peribacillus loiseleuriae.
